Organism: Kribbella jejuensis. Proteins placed by automatic annotation (unreviewed entries).

Member: tRNA (guanine(46)-N(7))-methyltransferase (EC 2.1.1.33). Genes: trmB (FB475_7270, A0A542DB60)
  guanosine(46) in tRNA + S-adenosyl-L-methionine = N(7)-methylguanosine(46) in tRNA + S-adenosyl-L-homocysteine [RHEA:42708]

Pathway: N(7)-methylguanine-tRNA biosynthesis (trna modification) in Kribbella jejuensis.
